Organism: Aquisalimonas 2447, genome GCF_012044895.1 (Gammaproteobacteria); 4 of 10 orthologous groups of one pathway present.

- AcoB, Pyruvate/2-oxoglutarate/acetoin dehydrogenase complex, dehydrogenase (E1) component, beta subunit (COG0022; EC 1.2.4.1): KU884_RS09925 (WP_167782498.1, 325 aa)
  N(6)-[(R)-lipoyl]-L-lysyl-[protein] + pyruvate + H(+) = N(6)-[(R)-S(8)-acetyldihydrolipoyl]-L-lysyl-[protein] + CO2
- AceF, Pyruvate/2-oxoglutarate dehydrogenase complex, dihydrolipoamide acyltransferase (E2) component (COG0508; EC 2.3.1.12): KU884_RS00270 (WP_167780747.1, 592 aa), KU884_RS00275 (WP_167780748.1, 559 aa), KU884_RS00450 (WP_167780781.1, 442 aa), KU884_RS09920 (WP_167782497.1, 434 aa)
  N(6)-[(R)-dihydrolipoyl]-L-lysyl-[protein] + acetyl-CoA = N(6)-[(R)-S(8)-acetyldihydrolipoyl]-L-lysyl-[protein] + CoA
- AcoA, TPP-dependent pyruvate or acetoin dehydrogenase subunit alpha (COG1071; EC 1.2.4.1): KU884_RS09930 (WP_167782499.1, 394 aa)
  N(6)-[(R)-lipoyl]-L-lysyl-[protein] + pyruvate + H(+) = N(6)-[(R)-S(8)-acetyldihydrolipoyl]-L-lysyl-[protein] + CO2
- AceE, Pyruvate dehydrogenase complex, dehydrogenase (E1) component (COG2609; EC 1.2.4.1): KU884_RS00280 (WP_167780749.1, 885 aa)
  N(6)-[(R)-lipoyl]-L-lysyl-[protein] + pyruvate + H(+) = N(6)-[(R)-S(8)-acetyldihydrolipoyl]-L-lysyl-[protein] + CO2
Not found in this genome: PorA (COG0674), PorB (COG1013), PorG (COG1014), PorD (COG1144), PflD (COG1882), PDC1 (COG3961)

Pathway or system: Pyruvate oxidation.
